# ABC transporters - Methanothermus fervidus
KEGG pathway mfv02010
Organism: Methanothermus fervidus (Prokaryotes > Archaea > Methanobacteriota > Methanothermus)
Genes are placed on KEGG's reference pathway by orthology. The organism may not use every step.
Class: Environmental Information Processing > Membrane transport

## Interactions and regulation (reference wiring, genes placed by orthology)
  Orthophosphate is linked to the complex of Mfer_0268 [pstB] + Mfer_0269 [pstA] + Mfer_0270 [pstC] + Mfer_0271 [pstS] (relation type not given).
  Molybdate/Tungstate is linked to the complex of Mfer_0982 [wtpC] + Mfer_0983 [wtpB] + Mfer_0984 [wtpA] (relation type not given).
  Alkanesulfonate is linked to the complex of Mfer_0618 [ssuB] + Mfer_0617 [ssuC] + Mfer_0616 [ssuA] (relation type not given).
  Molybdate is linked to the complex of Mfer_0840 [modB] + Mfer_0839 [modA] (relation type not given).
  Zinc cation is linked to the complex of Mfer_0060 [znuC] + Mfer_0059 [znuB] + Mfer_0061 [znuA] (relation type not given).
  Cobalt ion is linked to the complex of Mfer_0797 [cbiQ]/Mfer_0953 [cbiQ] + Mfer_0795 [cbiM] + Mfer_0201 [cbiO] + Mfer_0796 [cbiN]/Mfer_0952 [cbiN] (relation type not given).
  Nickel is linked to the complex of Mfer_0797 [cbiQ]/Mfer_0953 [cbiQ] + Mfer_0795 [cbiM] + Mfer_0201 [cbiO] (relation type not given).
  Biotin is linked to Mfer_0312 [bioY] (relation type not given).
  Biotin is linked to Mfer_0312 [bioY] (relation type not given).

## Genes
  Mfer_0984: extracellular solute-binding protein family 1 [K15495]
  Mfer_0983: tungstate/molybdate transport system permease protein [K15496]
  Mfer_0982: tungstate/molybdate transport system ATP-binding protein [K15497; EC 7.3.2.5, 7.3.2.6]
  Mfer_0616: aliphatic sulfonates family ABC transporter, periplasmic ligand-binding protein [K15553]
  Mfer_0617: binding-protein-dependent transport systems inner membrane component [K15554]
  Mfer_0618: ABC transporter related protein [K15555; EC 7.6.2.14]
  Mfer_0839: molybdenum ABC transporter, periplasmic molybdate-binding protein [K02020]
  Mfer_0840: NifC-like ABC-type porter [K02018]
  Mfer_0271: phosphate ABC transporter substrate-binding protein, PhoT family [K02040]
  Mfer_0270: phosphate ABC transporter membrane protein 1, PhoT family [K02037]
  Mfer_0269: phosphate ABC transporter membrane protein 2, PhoT family [K02038]
  Mfer_0268: phosphate ABC transporter ATP-binding protein, PhoT family [K02036; EC 7.3.2.1]
  Mfer_0061: periplasmic solute binding protein [K09815]
  Mfer_0059: ABC-3 protein [K09816]
  Mfer_0060: ABC transporter related protein [K09817; EC 7.2.2.20]
  Mfer_0796: conserved hypothetical protein [K02009]
  Mfer_0952: cobalt transport protein [K02009]
  Mfer_0795: cobalamin (vitamin B12) biosynthesis CbiM protein [K02007]
  Mfer_0797: cobalt ABC transporter, inner membrane subunit CbiQ [K02008]
  Mfer_0953: cobalt ABC transporter, inner membrane subunit CbiQ [K02008]
  Mfer_0201: cobalt ABC transporter, ATPase subunit [K02006]
  Mfer_0312: BioY protein [K03523]
